Glycogen biosynthesis in Agelaius phoeniceus

Class: Glycan biosynthesis. Proteins placed by automatic annotation (unreviewed entries).

Member: glycogen(starch) synthase (EC 2.4.1.11). Genes: Gys2 (AGEPHO_R12129, A0A7K7JX74)
  [(1->4)-alpha-D-glucosyl](n) + UDP-alpha-D-glucose = [(1->4)-alpha-D-glucosyl](n+1) + UDP + H(+) [RHEA:18549]
Member: UTP--glucose-1-phosphate uridylyltransferase (EC 2.7.7.9). Genes: Ugp2 (AGEPHO_R12089, A0A7K7JG60)
  alpha-D-glucose 1-phosphate + UTP + H(+) = UDP-alpha-D-glucose + diphosphate [RHEA:19889]
